L-valine biosynthesis in Streptomyces caelestis

Class: Amino-acid biosynthesis. Proteins placed by automatic annotation (unreviewed entries).

Sub-pathway: L-valine from pyruvate
Step 1 of 4: acetolactate synthase (EC 2.2.1.6). Genes: ADK41_36525 (A0A0M8QD13), ADK41_36520 (A0A0M8QFD1), HDA41_005654 (A0A7W9H8I9), HDA41_005655 (A0A7W9H954)
  2 pyruvate + H(+) = (2S)-2-acetolactate + CO2 [RHEA:25249]
Step 2 of 4: ketol-acid reductoisomerase (NADP(+)) (EC 1.1.1.86); ketol-acid reductoisomerase [NAD(P)(+)] (EC 1.1.1.383). Genes: ilvC (ADK41_36530, A0A0M9X5E3), ilvC (HDA41_005656, A0A7W9H8J3)
  (2R)-2,3-dihydroxy-3-methylbutanoate + NADP(+) = (2S)-2-acetolactate + NADPH + H(+) [RHEA:22068]
  (2R,3R)-2,3-dihydroxy-3-methylpentanoate + NADP(+) = (S)-2-ethyl-2-hydroxy-3-oxobutanoate + NADPH + H(+) [RHEA:13493]
Step 3 of 4: dihydroxy-acid dehydratase (EC 4.2.1.9). Genes: ilvD (ADK41_31460, A0A0M8QEP1), ilvD (HDA41_004597, A0A7W9LUM4)
  (2R,3R)-2,3-dihydroxy-3-methylpentanoate = (S)-3-methyl-2-oxopentanoate + H2O [RHEA:27694]
  (2R)-2,3-dihydroxy-3-methylbutanoate = 3-methyl-2-oxobutanoate + H2O [RHEA:24809]
Step 4 of 4: branched-chain-amino-acid transaminase (EC 2.6.1.42). Genes: ADK41_36565 (A0A0N0S5B3), HDA41_005672 (A0A7W9H995)
  L-valine + 2-oxoglutarate = 3-methyl-2-oxobutanoate + L-glutamate [RHEA:24813]
  L-leucine + 2-oxoglutarate = 4-methyl-2-oxopentanoate + L-glutamate [RHEA:18321]
  L-isoleucine + 2-oxoglutarate = (S)-3-methyl-2-oxopentanoate + L-glutamate [RHEA:24801]
